Reactions with no subsystem in Collimonas fungivorans (strain Ter331) (part 6 of 8)
Subsystem of Path2Models BMID000000142025, a genome-scale metabolic model of Collimonas fungivorans (strain Ter331). It holds 966 reactions and 832 genes.

- 3'-phospho-L-histidine + alpha-lactose <-> lactose 6-phosphate + a [protein]-L-histidine in the intracellular. MNXR62005_i (EC 2.7.1.69), encoded by MetaCyc_GJNH_623_MONOMER or MetaCyc_GJNH_4197_MONOMER.
- H2O + a [protein]-L-histidine + D-fructofuranose 1-phosphate(2-) <-> keto-D-fructose + 3'-phospho-L-histidine in the intracellular. MNXR61950_i (EC 2.7.1.69), encoded by MetaCyc_GJNH_623_MONOMER or MetaCyc_GJNH_4197_MONOMER.
- H(+) + ADP + beta-D-fructofuranose 6-phosphate(2-) <-> keto-D-fructose + ATP in the intracellular. MNXR37417_i (EC 2.7.1.4), encoded by MetaCyc_GJNH_1456_MONOMER.
- D-glucopyranose <-> keto-D-fructose in the intracellular. MNXR61962_i (EC 5.3.1.5), encoded by MetaCyc_GJNH_3178_MONOMER.
- sucrose + 3'-phospho-L-histidine <-> a [protein]-L-histidine + sugar phosphate in the intracellular. MNXR61610_i (EC 2.7.1.69), encoded by MetaCyc_GJNH_623_MONOMER or MetaCyc_GJNH_4197_MONOMER.
- 2 a biotinylated [BCCP monomer] <-> a biotinylated [BCCP dimer] in the intracellular. MNXR22800_i, no gene assigned.
- H(+) + NH4(+) <-> NH4(+) in the intracellular. MNXR24226_i, no gene assigned.
- H(+) + 2-carboxyl-cerotoyl-CoA <-> hexacosanoyl-CoA + CO(2) in the intracellular. MNXR64061_i (EC 6.4.1.3), encoded by MetaCyc_GJNH_1720_MONOMER.
- H(+) + malonate(2-) <-> CO(2) + acetate in the intracellular. malonate carboxy-lyase (biotin-independent/biotin-dependent) (EC 4.1.1.88, 4.1.1.89), encoded by MetaCyc_GJNH_1718_MONOMER or MetaCyc_GJNH_1719_MONOMER or MetaCyc_GJNH_1721_MONOMER.
- H(+) + a 2(R)-hydroperoxy fatty acid <-> CO(2) + H2O + fatty aldehyde in the intracellular. MNXR63219_i, no gene assigned.
- H(+) + 3-oxo monocarboxylic acid <-> CO(2) + methyl ketone in the intracellular. MNXR62871_i (EC 4.1.1.-), no gene assigned.
- 2'-deoxyribonucleoside triphosphate + DNA <-> diphosphate(3-) + DNA in the intracellular. Deoxynucleoside triphosphate:DNA deoxynucleotidyltransferase (EC 2.7.7.31, 2.7.7.49, 2.7.7.7), encoded by MetaCyc_GJNH_2269_MONOMER or MetaCyc_GJNH_2602_MONOMER or MetaCyc_GJNH_2_MONOMER or MetaCyc_GJNH_732_MONOMER or MetaCyc_GJNH_910_MONOMER or MetaCyc_GJNH_924_MONOMER or MetaCyc_GJNH_1047_MONOMER or MetaCyc_GJNH_1475_MONOMER or MetaCyc_GJNH_1832_MONOMER or MetaCyc_GJNH_2292_MONOMER or MetaCyc_GJNH_2441_MONOMER or MetaCyc_GJNH_2638_MONOMER or MetaCyc_GJNH_2733_MONOMER or MetaCyc_GJNH_2831_MONOMER or MetaCyc_GJNH_3896_MONOMER.
- H2O + a RNA-DNA hybrid <-> DNA + a nucleoside monophosphate in the intracellular. MNXR61655_i (EC 3.1.26.4), encoded by MetaCyc_GJNH_1352_MONOMER or MetaCyc_GJNH_1474_MONOMER.
- H2O + single-stranded DNA <-> a single-stranded oligodeoxyribonucleotide + a nucleoside monophosphate in the intracellular. MNXR61637_i (EC 3.1.11.6), encoded by MetaCyc_GJNH_738_MONOMER or MetaCyc_GJNH_1223_MONOMER.
- H2O + DNA <-> DNA + a nucleoside monophosphate in the intracellular. MNXR61634_i (EC 3.1.11.1), encoded by MetaCyc_GJNH_1148_MONOMER.
- H(+) + a nucleoside monophosphate <-> a nucleoside 3',5'-cyclic phosphate + H2O in the intracellular. 3',5'-Cyclic-nucleotide 5'-nucleotidohydrolase (EC 3.1.4.17), encoded by MetaCyc_GJNH_3800_MONOMER.
- H2O + oligonucleotide <-> a nucleoside monophosphate in the intracellular. MNXR61639_i (EC 3.1.13.3), encoded by MetaCyc_GJNH_3250_MONOMER.
- a tRNA precursor with a 5' extension and a long 3' trailer <-> a tRNA precursor with a 5' extension + a nucleoside monophosphate in the intracellular. MNXR37944_i (EC 3.1.13.1), encoded by MetaCyc_GJNH_791_MONOMER.
- ribonucleoside diphosphate + a tRNA precursor with a 5' extension <-> a tRNA precursor with a 5' extension and a short 3' extension + phosphate in the intracellular. MNXR37999_i (EC 2.7.7.56), encoded by MetaCyc_GJNH_2467_MONOMER.
- a polycistronic tRNA precursor <-> a tRNA precursor with a 5' extension and a short 3' extension + a polycistronic tRNA precursor in the intracellular. MNXR24313_i (EC 3.1.26.12), encoded by MetaCyc_GJNH_2915_MONOMER.
- a tRNA precursor with a 5' extension and a long 3' trailer <-> a tRNA precursor with a 5' extension and a short 3' extension + a nucleoside monophosphate in the intracellular. MNXR37998_i (EC 3.1.13.1), encoded by MetaCyc_GJNH_791_MONOMER.
- a tRNA precursor with a 5' extension and a short 3' extension <-> a tRNA precursor with a 5' extension + a nucleoside monophosphate in the intracellular. MNXR38001_i (EC 3.1.13.5), no gene assigned.
- a tRNA precursor with a 5' extension <-> a single-stranded RNA + an uncharged tRNA in the intracellular. MNXR24308_i (EC 3.1.26.5), no gene assigned.
- RNase III mRNA processing substrate <-> RNase III processing product mRNA + 2 a single-stranded RNA in the intracellular. MNXR19663_i (EC 3.1.26.3), encoded by MetaCyc_GJNH_2891_MONOMER.
- RNase E degradation substrate mRNA <-> a single-stranded RNA in the intracellular. MNXR19661_i (EC 3.1.26.12), encoded by MetaCyc_GJNH_2915_MONOMER.
- RNase E mRNA processing substrate <-> RNase E processing product mRNA + a single-stranded RNA in the intracellular. MNXR24321_i (EC 3.1.26.12), encoded by MetaCyc_GJNH_2915_MONOMER.
- 5S rRNA + 2 a single-stranded RNA <-> 9S rRNA in the intracellular. MNXR24322_i (EC 3.1.26.12), encoded by MetaCyc_GJNH_2915_MONOMER.
- RNase G degradation substrate mRNA <-> 2 a single-stranded RNA in the intracellular. MNXR24323_i (EC 3.1.26.12), encoded by MetaCyc_GJNH_2915_MONOMER.
- a tRNA precursor with a 5' extension and a short 3' extension <-> a single-stranded RNA + a tRNA precursor with a short 3' extension in the intracellular. MNXR19665_i (EC 3.1.26.5), no gene assigned.
- ribonucleoside diphosphate + an uncharged tRNA <-> a tRNA precursor with a short 3' extension + phosphate in the intracellular. MNXR38000_i (EC 2.7.7.56), encoded by MetaCyc_GJNH_2467_MONOMER.
- a tRNA precursor with a short 3' extension <-> an uncharged tRNA + a nucleoside monophosphate in the intracellular. MNXR38002_i (EC 3.1.13.5), no gene assigned.
- a nucleoside monophosphate <-> mutated tRNA in the intracellular. MNXR38004_i (EC 3.1.13.1), encoded by MetaCyc_GJNH_791_MONOMER.
- a nucleoside monophosphate <-> RNase II degradation substrate mRNA in the intracellular. MNXR36848_i (EC 3.1.13.1), encoded by MetaCyc_GJNH_791_MONOMER.
- DNA <-> DNA + a nucleoside monophosphate in the intracellular. MNXR36846_i (EC 3.1.11.2), encoded by MetaCyc_GJNH_3550_MONOMER or MetaCyc_GJNH_4168_MONOMER.
- H2O + a nucleoside monophosphate <-> ribonucleoside + phosphate in the intracellular. 5'-ribonucleotide phosphohydrolase (EC 3.1.3.31, 3.1.3.5), encoded by MetaCyc_GJNH_854_MONOMER or MetaCyc_GJNH_4127_MONOMER.
- RNase R degradation substrate RNA: + H2O <-> a nucleoside monophosphate + a diribonucleotide: in the intracellular. RXN0-7023, encoded by MetaCyc_GJNH_2359_MONOMER.
- H2O + oligonucleotide <-> a nucleoside monophosphate + oligonucleotide in the intracellular. MNXR61670_i (EC 3.1.4.1), encoded by MetaCyc_GJNH_3678_MONOMER or MetaCyc_GJNH_4109_MONOMER.
- H2O + a dinucleotide (nucleic acid) <-> 2 H(+) + 2 a nucleoside monophosphate in the intracellular. MNXR62054_i (EC 3.6.1.9), encoded by MetaCyc_GJNH_639_MONOMER or MetaCyc_GJNH_2221_MONOMER.
- ATP + DNA <-> ADP + a double stranded DNA with 5'-terminal phosphate + phosphate in the intracellular. MNXR36856_i (EC 3.1.21.3), encoded by MetaCyc_GJNH_4_MONOMER or MetaCyc_GJNH_6_MONOMER.
- H2O + DNA <-> a 5'-phospho terminated DNA + a 3'-hydroxy terminated DNA in the intracellular. MNXR61647_i (EC 3.1.21.7), encoded by MetaCyc_GJNH_2466_MONOMER or MetaCyc_GJNH_2836_MONOMER.
- DNA + 2,6-diamino-5-formamido-4-hydroxypyrimidine <-> a DNA containing ring-opened 7-methylguanine + H2O in the intracellular. MNXR36914_i (EC 3.2.2.23), encoded by MetaCyc_GJNH_617_MONOMER.
- DNA + an alkylated nucleobase <-> an alkylated DNA + H2O in the intracellular. MNXR61738_i (EC 3.2.2.21), encoded by MetaCyc_GJNH_2350_MONOMER or MetaCyc_GJNH_3266_MONOMER.
- a polycistronic tRNA precursor <-> a polycistronic tRNA precursor + a tRNA precursor with a 5' extension and a long 3' trailer in the intracellular. MNXR24306_i (EC 3.1.26.12), encoded by MetaCyc_GJNH_2915_MONOMER.
- 2 H(+) + diphosphate(3-) + AMP + a [tRNAIle2]-2-lysidine34 <-> a [tRNAIle2]-cytidine34 + ATP + L-lysinium(1+) in the intracellular. MNXR63196_i (EC 6.3.4.19), encoded by MetaCyc_GJNH_2348_MONOMER.
- ATP + a tRNA precursor + 2 CTP(3-) <-> 3 diphosphate(3-) + a tRNA containing a 3' CCA end in the intracellular. MNXR24844_i (EC 2.7.7.72), encoded by MetaCyc_GJNH_4063_MONOMER.
- ATP + a glutamine synthase <-> diphosphate(3-) + adenylyl-glutamine synthase in the intracellular. MNXR20434_i (EC 2.7.7.42), encoded by MetaCyc_GJNH_3275_MONOMER.
- 2 trans,trans,cis-Geranylgeranyl diphosphate <-> 2 diphosphate(3-) + 15-cis-phytoene in the intracellular. MNXR62927_i (EC 2.5.1.32), encoded by MetaCyc_GJNH_2461_MONOMER or MetaCyc_GJNH_2462_MONOMER.
- H(+) + canavaninosuccinate + diphosphate(3-) + AMP <-> O-ureidohomoserine + ATP + L-aspartate(1-) in the intracellular. MNXR20784_i (EC 6.3.4.5), encoded by MetaCyc_GJNH_2855_MONOMER or MetaCyc_GJNH_3254_MONOMER.
- diphosphate(3-) + a malonate decarboxylase holo-[acyl-carrier-protein] <-> a malonate decarboxylase apo-[acyl-carrier protein] + 2'-(5''-triphosphoribosyl)-3'-dephospho-CoA in the intracellular. MNXR23630_i (EC 2.7.7.66), encoded by MetaCyc_GJNH_1722_MONOMER.
- adenine + 2'-(5''-triphosphoribosyl)-3'-dephospho-CoA <-> ATP + 3'-dephospho-CoA(2-) in the intracellular. ATP:3'-dephospho-CoA 5-triphosphoribosyltransferase (EC 2.7.8.25), encoded by MetaCyc_GJNH_1723_MONOMER.
- a carboxy-adenylated small subunit of molybdopterin synthase + diphosphate(3-) <-> a small subunit of molybdopterin synthase + ATP in the intracellular. MNXR21418_i (EC 2.7.7.80), no gene assigned.
- H(+) + ATP + molybdopterin(3-) <-> diphosphate(3-) + adenylyl-molybdopterin in the intracellular. MNXR63502_i (EC 2.7.7.75), no gene assigned.
- H(+) + molybdic acid + adenylyl-molybdopterin <-> 3 H(+) + AMP + H2O + MoO2-molybdopterin cofactor in the intracellular. adenylyl-molybdopterin:molybdate molybdate transferase (AMP-forming) (EC 2.10.1.1), encoded by MetaCyc_GJNH_2918_MONOMER.
- H(+) + diphosphate(3-) + GTP <-> H(+) + guanosine 3'-diphosphate 5'-triphosphate + H2O in the intracellular. MNXR63945_i (EC 3.1.7.2), encoded by MetaCyc_GJNH_2325_MONOMER.
- diphosphate(3-) + RNA <-> RNA + ribonucleoside triphosphate in the intracellular. MNXR14612_i (EC 2.7.7.48, 2.7.7.6), encoded by MetaCyc_GJNH_396_MONOMER or MetaCyc_GJNH_397_MONOMER or MetaCyc_GJNH_429_MONOMER or MetaCyc_GJNH_2324_MONOMER.
- RNA + H2O <-> a 3' phosphooligonucleotide + a 3'-phosphomononucleotide in the intracellular. MNXR61663_i (EC 3.1.27.3, 3.1.27.4), encoded by MetaCyc_GJNH_1233_MONOMER.
- RNA + ribonucleoside diphosphate <-> RNA + phosphate in the intracellular. MNXR17217_i (EC 2.7.7.56, 2.7.7.8), encoded by MetaCyc_GJNH_2467_MONOMER or MetaCyc_GJNH_3955_MONOMER or MetaCyc_GJNH_3085_MONOMER.
- H(+) + ATP + ribonucleoside diphosphate <-> ribonucleoside triphosphate + ADP in the intracellular. ATP:nucleoside-diphosphate phosphotransferase (EC 2.7.4.6), encoded by MetaCyc_GJNH_1925_MONOMER.
- H2O + ribonucleoside triphosphate <-> 2 H(+) + ribonucleoside diphosphate + phosphate in the intracellular. NTP phosphohydrolase (EC 3.6.1.15, 3.6.4.13), encoded by MetaCyc_GJNH_1835_MONOMER.
- thioredoxin + ribonucleoside diphosphate <-> thioredoxin disulfide + H2O + 2'-deoxyribonucleoside diphosphate in the intracellular. 2'-Deoxyribonucleoside diphosphate:oxidized-thioredoxin 2'-oxidoreductase (EC 1.17.4.1), encoded by MetaCyc_GJNH_3913_MONOMER or MetaCyc_GJNH_3914_MONOMER.
- thioredoxin + a protein-L-methionine-(S)-S-oxide <-> thioredoxin disulfide + H2O + L-methionine zwitterion in the intracellular. MNXR63596_i (EC 1.8.4.11), encoded by MetaCyc_GJNH_1491_MONOMER or MetaCyc_GJNH_2413_MONOMER or MetaCyc_GJNH_3816_MONOMER.
- H2O + a protein with N-terminal methionine <-> L-methionine zwitterion + a peptide in the intracellular. MNXR61744_i (EC 3.4.11.18), encoded by MetaCyc_GJNH_262_MONOMER or MetaCyc_GJNH_1337_MONOMER.
- protein polypeptide chain <-> a peptide in the intracellular. MNXR61742_i (EC 3.4.11.15, 3.4.11.20, 3.4.11.21, 3.4.11.3, 3.4.11.6, 3.4.18.1, 3.4.21.-, 3.4.21.1, 3.4.21.10, 3.4.21.100, 3.4.21.102, 3.4.21.103, 3.4.21.106, 3.4.21.107, 3.4.21.108, 3.4.21.109, 3.4.21.112, 3.4.21.117, 3.4.21.118, 3.4.21.12, 3.4.21.19, 3.4.21.2, 3.4.21.20, 3.4.21.25, 3.4.21.26, 3.4.21.3, 3.4.21.34, 3.4.21.35, 3.4.21.36, 3.4.21.37, 3.4.21.39, 3.4.21.4, 3.4.21.48, 3.4.21.49, 3.4.21.50, 3.4.21.53, 3.4.21.57, 3.4.21.59, 3.4.21.61, 3.4.21.62, 3.4.21.63, 3.4.21.64, 3.4.21.65, 3.4.21.66, 3.4.21.67, 3.4.21.70, 3.4.21.71, 3.4.21.76, 3.4.21.78, 3.4.21.79, 3.4.21.80, 3.4.21.81, 3.4.21.82, 3.4.21.90, 3.4.21.91, 3.4.21.92, 3.4.21.93, 3.4.21.94, 3.4.21.96, 3.4.21.97, 3.4.21.99, 3.4.22.1, 3.4.22.10, 3.4.22.15, 3.4.22.16, 3.4.22.2, 3.4.22.25, 3.4.22.27, 3.4.22.3, 3.4.22.30, 3.4.22.31, 3.4.22.32, 3.4.22.33, 3.4.22.34, 3.4.22.35, 3.4.22.37, 3.4.22.38, 3.4.22.39, 3.4.22.41, 3.4.22.42, 3.4.22.43, 3.4.22.44, 3.4.22.46, 3.4.22.47, 3.4.22.48, 3.4.22.50, 3.4.22.51, 3.4.22.52, 3.4.22.6, 3.4.22.67, 3.4.22.7, 3.4.22.8, 3.4.23.1, 3.4.23.12, 3.4.23.16, 3.4.23.18, 3.4.23.19, 3.4.23.2, 3.4.23.20, 3.4.23.21, 3.4.23.22, 3.4.23.23, 3.4.23.24, 3.4.23.25, 3.4.23.26, 3.4.23.28, 3.4.23.29, 3.4.23.3, 3.4.23.30, 3.4.23.31, 3.4.23.32, 3.4.23.34, 3.4.23.40, 3.4.23.41, 3.4.23.42, 3.4.23.44, 3.4.23.47, 3.4.23.49, 3.4.23.5, 3.4.24.1, 3.4.24.11, 3.4.24.12, 3.4.24.15, 3.4.24.17, 3.4.24.18, 3.4.24.20, 3.4.24.21, 3.4.24.22, 3.4.24.23, 3.4.24.24, 3.4.24.25, 3.4.24.26, 3.4.24.27, 3.4.24.28, 3.4.24.29, 3.4.24.30, 3.4.24.31, 3.4.24.33, 3.4.24.34, 3.4.24.35, 3.4.24.36, 3.4.24.37, 3.4.24.38, 3.4.24.39, 3.4.24.40, 3.4.24.41, 3.4.24.42, 3.4.24.43, 3.4.24.44, 3.4.24.45, 3.4.24.46, 3.4.24.47, 3.4.24.48, 3.4.24.49, 3.4.24.50, 3.4.24.51, 3.4.24.52, 3.4.24.53, 3.4.24.54, 3.4.24.6, 3.4.24.60, 3.4.24.61, 3.4.24.62, 3.4.24.63, 3.4.24.65, 3.4.24.66, 3.4.24.67, 3.4.24.69, 3.4.24.72, 3.4.24.73, 3.4.24.74, 3.4.24.78, 3.4.24.81, 3.4.24.83, 3.4.24.85, 3.4.25.1, 5.3.4.1), encoded by MetaCyc_GJNH_251_MONOMER or MetaCyc_GJNH_1548_MONOMER or MetaCyc_GJNH_496_MONOMER or MetaCyc_GJNH_880_MONOMER or MetaCyc_GJNH_3091_MONOMER or MetaCyc_GJNH_3940_MONOMER or MetaCyc_GJNH_4314_MONOMER or MetaCyc_GJNH_3998_MONOMER or MetaCyc_GJNH_3937_MONOMER or MetaCyc_GJNH_1367_MONOMER or MetaCyc_GJNH_2523_MONOMER or MetaCyc_GJNH_3225_MONOMER or MetaCyc_GJNH_3337_MONOMER or MetaCyc_GJNH_248_MONOMER or MetaCyc_GJNH_2597_MONOMER or MetaCyc_GJNH_4107_MONOMER or MetaCyc_GJNH_1552_MONOMER or MetaCyc_GJNH_2455_MONOMER or MetaCyc_GJNH_2453_MONOMER or MetaCyc_GJNH_3202_MONOMER or MetaCyc_GJNH_199_MONOMER or MetaCyc_GJNH_3193_MONOMER.
- oligopeptide <-> a peptide in the intracellular. MNXR61783_i (EC 3.4.21.83, 3.4.24.16, 3.4.24.70), encoded by MetaCyc_GJNH_3937_MONOMER or MetaCyc_GJNH_198_MONOMER or MetaCyc_GJNH_912_MONOMER.
- 5-L-glutamyl amino acid + a peptide <-> a (5-L-glutamyl)-L-peptide + an L-amino acid in the intracellular. MNXR61958_i (EC 2.3.2.2), encoded by MetaCyc_GJNH_347_MONOMER or MetaCyc_GJNH_1737_MONOMER or MetaCyc_GJNH_2181_MONOMER or MetaCyc_GJNH_3841_MONOMER.
- H2O + a peptide <-> an L-amino acid + a peptide in the intracellular. MNXR61739_i (EC 3.4.11.1, 3.4.11.14, 3.4.11.16, 3.4.11.9, 3.4.16.5, 3.4.17.1, 3.4.17.18, 3.4.17.19), encoded by MetaCyc_GJNH_3684_MONOMER or MetaCyc_GJNH_2265_MONOMER or MetaCyc_GJNH_3659_MONOMER or MetaCyc_GJNH_3549_MONOMER or MetaCyc_GJNH_372_MONOMER.
- L-proline + an L-amino acid <-> a dipeptide with proline at carboxy terminal + H2O in the intracellular. MNXR36926_i (EC 3.4.13.9), encoded by MetaCyc_GJNH_2712_MONOMER.
- L-ornithinium(1+) + a 2-oxocarboxylate <-> L-glutamic 5-semialdehyde zwitterion + an L-amino acid in the intracellular. L-Ornithine:2-oxo-acid aminotransferase (EC 2.6.1.13), encoded by MetaCyc_GJNH_4178_MONOMER.
- dipeptide <-> 2 an L-amino acid in the intracellular. MNXR61750_i (EC 3.4.13.19), encoded by MetaCyc_GJNH_3127_MONOMER.
- L-proline + a peptide <-> a L-prolyl peptide + H2O in the intracellular. MNXR61747_i (EC 3.4.11.5), encoded by MetaCyc_GJNH_134_MONOMER.
- 2 H(+) + an N-acylated amino acid + a peptide <-> an N-acylated peptide + H2O in the intracellular. MNXR61856_i (EC 3.4.19.1), encoded by MetaCyc_GJNH_3011_MONOMER.
- H2O + oligopeptide <-> a peptide + dipeptide in the intracellular. MNXR61756_i (EC 3.4.14.2, 3.4.14.4, 3.4.15.1, 3.4.15.4, 3.4.15.5), encoded by MetaCyc_GJNH_4287_MONOMER or MetaCyc_GJNH_174_MONOMER or MetaCyc_GJNH_4476_MONOMER.
- H2O + protein polypeptide chain <-> a peptide + dipeptide in the intracellular. MNXR61754_i (EC 3.4.14.11), encoded by MetaCyc_GJNH_1652_MONOMER or MetaCyc_GJNH_2940_MONOMER.
- H2O + peptidoglycan <-> N-acetylmuramate + a peptide in the intracellular. MNXR61806_i (EC 3.4.24.32, 3.5.1.28), encoded by MetaCyc_GJNH_3915_MONOMER or MetaCyc_GJNH_3598_MONOMER.
- H2O + protein polypeptide chain <-> a peptide in the intracellular. MNXR61807_i (EC 3.4.24.-, 3.4.24.55, 3.4.24.76, 3.4.24.77), encoded by MetaCyc_GJNH_3937_MONOMER.
- H2O + casein <-> a peptide in the intracellular. MNXR61770_i (EC 3.4.21.101, 3.4.23.4), encoded by MetaCyc_GJNH_2852_MONOMER.
- H2O + a O-sialoglycoprotein <-> a peptide in the intracellular. MNXR61809_i (EC 3.4.24.57), encoded by MetaCyc_GJNH_1041_MONOMER.
- a peptide <-> a cleaved lipoprotein signal peptide + H2O in the intracellular. MNXR63863_i (EC 3.4.21.-), encoded by MetaCyc_GJNH_2910_MONOMER.
- a prolipoprotein + H2O <-> a cleaved lipoprotein signal peptide + lipoprotein in the intracellular. MNXR61799_i (EC 3.4.23.36), encoded by MetaCyc_GJNH_3283_MONOMER.
- H2O + a 5-oxoprolyl-peptide <-> a peptide + 5-oxo-L-prolinate in the intracellular. MNXR61767_i (EC 3.4.19.3, 3.4.19.6), encoded by MetaCyc_GJNH_4227_MONOMER.
- H2O + a peptide with a leader sequence <-> a leader sequence + a peptide in the intracellular. MNXR61786_i (EC 3.4.21.89), encoded by MetaCyc_GJNH_2910_MONOMER or MetaCyc_GJNH_2893_MONOMER or MetaCyc_GJNH_3353_MONOMER.
- H2O + a protein with N-terminal D-amino acid <-> a peptide + a D-amino acid in the intracellular. MNXR61745_i (EC 3.4.11.19), encoded by MetaCyc_GJNH_592_MONOMER or MetaCyc_GJNH_593_MONOMER.
- a cleaved type IV prepillin + a peptide <-> a type IV prepillin in the intracellular. MNXR61801_i (EC 3.4.23.43), encoded by MetaCyc_GJNH_3961_MONOMER.
- thioredoxin <-> thioredoxin disulfide + 2 e(-) in the intracellular. MNXR64198_i, no gene assigned.
- ATP + messenger RNA <-> diphosphate(3-) + messenger RNA in the intracellular. MNXR62071_i (EC 2.7.7.19), encoded by MetaCyc_GJNH_3875_MONOMER.
- 4-hydroxybenzoate + all-trans-Heptaprenyl diphosphate <-> diphosphate(3-) + 3-heptaprenyl-4-hydroxybenzoate in the intracellular. MNXR63715_i (EC 2.5.1.39), encoded by MetaCyc_GJNH_765_MONOMER.
- hydrogen peroxide + a 2-oxocarboxylate <-> a (2S)-2-hydroxycarboxylate + dioxygen in the intracellular. (S)-2-Hydroxy-acid:oxygen 2-oxidoreductase (EC 1.1.3.15), encoded by MetaCyc_GJNH_745_MONOMER or MetaCyc_GJNH_746_MONOMER or MetaCyc_GJNH_747_MONOMER.
- H2O + an (S)-2-haloacid <-> a (2S)-2-hydroxycarboxylate + halide in the intracellular. MNXR61824_i (EC 3.8.1.11), encoded by MetaCyc_GJNH_3887_MONOMER.
- H2O + an (R)-2-haloacid <-> a (2S)-2-hydroxycarboxylate + halide in the intracellular. MNXR36960_i (EC 3.8.1.10, 3.8.1.9), encoded by MetaCyc_GJNH_3887_MONOMER.
- H2O + an (S)-2-haloacid <-> (R)-2-hydroxyacid + halide in the intracellular. MNXR61477_i (EC 3.8.1.10, 3.8.1.2), encoded by MetaCyc_GJNH_3887_MONOMER or MetaCyc_GJNH_317_MONOMER or MetaCyc_GJNH_1640_MONOMER or MetaCyc_GJNH_1848_MONOMER or MetaCyc_GJNH_3660_MONOMER.
- H2O + an (R)-2-haloacid <-> (R)-2-hydroxyacid + halide in the intracellular. MNXR36757_i (EC 3.8.1.11), encoded by MetaCyc_GJNH_3887_MONOMER.
- H2O + N5-hydroxy-L-ornithine <-> H(+) + L-ornithinium(1+) + dioxygen in the intracellular. MNXR21245_i, encoded by MetaCyc_GJNH_2303_MONOMER.
- 2 H(+) + dioxygen + L-tryptophan zwitterion <-> N-formylkynurenine in the intracellular. MNXR37809_i (EC 1.13.11.11, 1.13.11.52), encoded by MetaCyc_GJNH_3346_MONOMER.
- 5,6,7,8-tetrahydrobiopterin + dioxygen + L-phenylalanine <-> 4a-hydroxytetrahydrobiopterin + L-tyrosine zwitterion in the intracellular. L-phenylalanine,tetrahydrobiopterin:oxygen oxidoreductase(4-hydroxylating) (EC 1.14.16.1), encoded by MetaCyc_GJNH_4060_MONOMER.
- H(+) + precorrin-3A(7-) + S-adenosyl-L-homocysteine <-> S-adenosyl-L-methionine + precorrin-2(7-) in the intracellular. MNXR4115_i (EC 2.1.1.130), no gene assigned.
- S-adenosyl-L-homocysteine + a methylated ribosomal protein L11 <-> S-adenosyl-L-methionine + a non-methylated ribosomal protein L11 in the intracellular. MNXR24277_i, encoded by MetaCyc_GJNH_782_MONOMER.
- H(+) + queuine + a guanine34 in tRNA <-> guanine + queuosine at position 34 of a tRNA in the intracellular. MNXR62085_i (EC 2.4.2.29), encoded by MetaCyc_GJNH_770_MONOMER.
- an epoxyqueuosine34 in tRNA <-> queuosine at position 34 of a tRNA in the intracellular. MNXR49556_i, encoded by MetaCyc_GJNH_3596_MONOMER.
- uracil + an AP(apurinic or apyrimidinic) site created by glycosylic bond cleavage <-> a DNA with uracil in the intracellular. MNXR24137_i (EC 3.2.2.27), encoded by MetaCyc_GJNH_3156_MONOMER.
- H(+) + UDP + galactosyl-glucosyl-(heptosyl)3-Kdo2-lipid A-bisphosphate <-> UDP-alpha-D-galactose + glucosyl-(heptosyl)3-Kdo2-lipid A-bisphosphate in the intracellular. MNXR63879_i (EC 2.4.1.44), encoded by MetaCyc_GJNH_1051_MONOMER.
- H(+) + ADP + glucosyl-(heptosyl)3-Kdo2-lipid A-bisphosphate <-> ATP + glucosyl-(heptosyl)3-Kdo2-lipid A-phosphate in the intracellular. MNXR37957_i (EC 2.7.1.-), no gene assigned.
- H(+) + ADP + glucosyl-(heptosyl)3-Kdo2-lipid A-phosphate <-> ADP-L-glycero-beta-D-manno-heptose + glucosyl-(heptosyl)2-Kdo2-lipid A-phosphate in the intracellular. MNXR37956_i (EC 2.4.-.-), encoded by MetaCyc_GJNH_821_MONOMER.
- H(+) + ADP + glucosyl-(heptosyl)2-Kdo2-lipid A-phosphate <-> ATP + glucosyl-(heptosyl)2-Kdo2-lipid A in the intracellular. MNXR37955_i (EC 2.7.1.-), no gene assigned.
- H(+) + UDP + glucosyl-(heptosyl)2-Kdo2-lipid A <-> UDP-D-glucose(2-) + (heptosyl)2-Kdo2-lipid A in the intracellular. MNXR63878_i (EC 2.4.1.-), no gene assigned.
- H(+) + ADP + (heptosyl)2-Kdo2-lipid A <-> ADP-L-glycero-beta-D-manno-heptose + heptosyl-Kdo2-lipid A in the intracellular. MNXR37951_i (EC 2.-.-.-), no gene assigned.
- H(+) + ADP + lipid A-core <-> ADP-L-glycero-beta-D-manno-heptose + galactosyl-(glucosyl)3-(heptosyl)3-Kdo2-lipid A-bisphosphate in the intracellular. MNXR37961_i (EC 2.4.-.-), no gene assigned.
- H(+) + UDP + galactosyl-(glucosyl)3-(heptosyl)3-Kdo2-lipid A-bisphosphate <-> UDP-D-glucose(2-) + galactosyl-(glucosyl)2-(heptosyl)3-Kdo2-lipid A-bisphosphate in the intracellular. MNXR63881_i (EC 2.4.1.58), encoded by MetaCyc_GJNH_1051_MONOMER.
- H(+) + UDP + galactosyl-(glucosyl)2-(heptosyl)3-Kdo2-lipid A-bisphosphate <-> UDP-D-glucose(2-) + galactosyl-glucosyl-(heptosyl)3-Kdo2-lipid A-bisphosphate in the intracellular. MNXR63880_i (EC 2.4.1.73), encoded by MetaCyc_GJNH_1051_MONOMER.
- H(+) + heptosyl-Kdo2-lipid IVA + ADP <-> (KDO)2-lipid IVA + ADP-L-glycero-beta-D-manno-heptose in the intracellular. MNXR24189_i, encoded by MetaCyc_GJNH_821_MONOMER.
- 2 H(+) + ADP-L-glycero-beta-D-manno-heptose + Kdo2-lipid A(6-) <-> ADP + heptosyl-Kdo2-lipid A in the intracellular. MNXR37953_i (EC 2.4.-.-), encoded by MetaCyc_GJNH_821_MONOMER.
- H(+) + UDP + a D-galactosyl-lipopolysaccharide <-> a lipopolysaccharide + UDP-alpha-D-galactose in the intracellular. MNXR61581_i (EC 2.4.1.44), encoded by MetaCyc_GJNH_1051_MONOMER.
- H(+) + UDP + N-acetyl-beta-D-mannosaminyl-(1->4)-N-acetyl-D-glucosaminyl undecaprenyl diphosphate <-> N-acetyl-D-glucosaminyldiphospho-ditrans,octacis-undecaprenol + UDP-N-acetyl-alpha-D-mannosamine in the intracellular. UDP-N-acetyl-D-mannosamine:N-acetyl-beta-D-glucosaminyldiphosphoundecaprenol beta-1,4-N-acetylmannosaminyltransferase (EC 2.4.1.187), encoded by MetaCyc_GJNH_2746_MONOMER.
- acetoacetate + butanoyl-CoA <-> butyrate + acetoacetyl-CoA in the intracellular. MNXR61623_i (EC 2.8.3.9), no gene assigned.
- acetoacetate + succinyl-CoA <-> succinate(2-) + acetoacetyl-CoA in the intracellular. MNXR64155_i (EC 2.8.3.5), encoded by MetaCyc_GJNH_1619_MONOMER or MetaCyc_GJNH_1620_MONOMER.
- succinate(2-) + a menaquinone <-> a menaquinol + fumarate(2-) in the intracellular. MNXR52112_i (EC 1.3.5.4), encoded by MetaCyc_GJNH_1759_MONOMER.
- a menaquinol + oxaloacetate <-> a menaquinone + (S)-malate in the intracellular. MNXR52452_i (EC 1.1.5.4), no gene assigned.
- H2O + dinitrogen oxide + a menaquinone <-> 2 nitric oxide + a menaquinol in the intracellular. MNXR62553_i (EC 1.7.5.2), no gene assigned.
- protoporphyrinogen(2-) + 3 a menaquinone <-> 3 a menaquinol + Protoporphyrin in the intracellular. MNXR63934_i (EC 1.3.5.3), no gene assigned.
- a quinone + (S)-malate <-> a quinol + oxaloacetate in the intracellular. MNXR37177_i (EC 1.1.5.4), encoded by MetaCyc_GJNH_2158_MONOMER.
- H(+) + a quinone + NADPH <-> a quinol + NADP(+) in the intracellular. NADPH:quinone oxidoreductase (EC 1.6.5.10, 1.6.5.2), encoded by MetaCyc_GJNH_1520_MONOMER or MetaCyc_GJNH_2027_MONOMER or MetaCyc_GJNH_2374_MONOMER or MetaCyc_GJNH_1374_MONOMER or MetaCyc_GJNH_2763_MONOMER or MetaCyc_GJNH_3215_MONOMER.
- H(+) + [protein]-disulfide + NADPH <-> [protein]-dithiol + NADP(+) in the intracellular. protein-dithiol:NADP+ oxidoreductase (EC 1.8.1.8), encoded by MetaCyc_GJNH_432_MONOMER.
- H(+) + NADPH + 4-nitrobenzaldehyde <-> NADP(+) + 4-nitrobenzyl alcohol in the intracellular. MNXR63883_i (EC 1.1.1.91), encoded by MetaCyc_GJNH_1541_MONOMER or MetaCyc_GJNH_3130_MONOMER.
- H(+) + L-arabinono-1,4-lactone + NADPH <-> L-arabinopyranose + NADP(+) in the intracellular. MNXR63615_i (EC 1.1.1.-), encoded by MetaCyc_GJNH_1316_MONOMER.
- H2O + NADP(+) + (S)-lactaldehyde <-> 2 H(+) + (S)-lactate + NADPH in the intracellular. MNXR13278_i (EC 1.2.1.-, 1.2.1.22), no gene assigned.
- H(+) + NADPH + 3-oxo-docosapentaenoyl-CoA <-> NADP(+) + 3-hydroxy-docosapentaenoyl-CoA in the intracellular. MNXR62989_i (EC 1.1.1.100), encoded by MetaCyc_GJNH_92_MONOMER or MetaCyc_GJNH_105_MONOMER or MetaCyc_GJNH_305_MONOMER or MetaCyc_GJNH_363_MONOMER or MetaCyc_GJNH_606_MONOMER or MetaCyc_GJNH_672_MONOMER or MetaCyc_GJNH_1781_MONOMER or MetaCyc_GJNH_1915_MONOMER or MetaCyc_GJNH_1966_MONOMER or MetaCyc_GJNH_2104_MONOMER or MetaCyc_GJNH_2110_MONOMER or MetaCyc_GJNH_2113_MONOMER or MetaCyc_GJNH_2632_MONOMER or MetaCyc_GJNH_2812_MONOMER or MetaCyc_GJNH_2902_MONOMER or MetaCyc_GJNH_3018_MONOMER or MetaCyc_GJNH_3485_MONOMER or MetaCyc_GJNH_3720_MONOMER or MetaCyc_GJNH_3853_MONOMER.
- H(+) + NADPH + an acetoacetyl-[acp] <-> NADP(+) + a (R)-3-hydroxybutanoyl-[acp] in the intracellular. MNXR23861_i (EC 1.1.1.100), encoded by MetaCyc_GJNH_92_MONOMER or MetaCyc_GJNH_105_MONOMER or MetaCyc_GJNH_305_MONOMER or MetaCyc_GJNH_363_MONOMER or MetaCyc_GJNH_606_MONOMER or MetaCyc_GJNH_672_MONOMER or MetaCyc_GJNH_1781_MONOMER or MetaCyc_GJNH_1915_MONOMER or MetaCyc_GJNH_1966_MONOMER or MetaCyc_GJNH_2104_MONOMER or MetaCyc_GJNH_2110_MONOMER or MetaCyc_GJNH_2113_MONOMER or MetaCyc_GJNH_2632_MONOMER or MetaCyc_GJNH_2812_MONOMER or MetaCyc_GJNH_2902_MONOMER or MetaCyc_GJNH_3018_MONOMER or MetaCyc_GJNH_3485_MONOMER or MetaCyc_GJNH_3720_MONOMER or MetaCyc_GJNH_3853_MONOMER.